One subsystem of Path2Models BMID000000141663, a genome-scale metabolic model of Cronobacter turicensis (strain DSM 18703 / LMG 23827 / z3032): 33 reactions and 44 genes.
The model assigns no subsystems; reactions are grouped by the KEGG pathway of their KEGG reaction, so a group may be only a fragment of its pathway. Arrows are two-way because the pipeline did not curate directions.

- H2O + heme b + Farnesyl diphosphate <-> diphosphate(3-) + ferroheme o in the intracellular. protoheme IX farnesyltransferase (EC 2.5.1.-), encoded by CTU_10040 or MetaCyc_GI0P_1046_MONOMER. KEGG R07411.
- ATP + L-glutamate + tRNA(Glu) <-> diphosphate(3-) + AMP + L-glutamyl-tRNA(Glu) in the intracellular. L-glutamate:tRNA(Glu) ligase (AMP-forming) (EC 6.1.1.17, 6.1.1.24), encoded by CTU_30050 or MetaCyc_GI0P_809_MONOMER or MetaCyc_GI0P_2533_MONOMER or MetaCyc_GI0P_3077_MONOMER. KEGG R05578.
- H(+) + NADPH + L-glutamyl-tRNA(Glu) <-> (S)-4-amino-5-oxopentanoic acid zwitterion + NADP(+) + tRNA(Glu) in the intracellular. L-glutamate-semialdehyde: NADP+ oxidoreductase(L-glutamyl-tRNA(Glu)-forming) (EC 1.2.1.70), encoded by CTU_24240 or MetaCyc_GI0P_2484_MONOMER. KEGG R04109.
- 5-aminolevulinate <-> (S)-4-amino-5-oxopentanoic acid zwitterion in the intracellular. (S)-4-Amino-5-oxopentanoate 4,5-aminomutase (EC 5.4.3.8), encoded by CTU_07850 or MetaCyc_GI0P_819_MONOMER. KEGG R02272.
- H2O + NADP(+) + 131-hydroxy-magnesium-protoporphyrin IX 13-monomethyl ester <-> H(+) + dioxygen + NADPH + magnesium-protoporphyrin IX 13-monomethyl ester in the intracellular. magnesium-protoporphyrin-IX 13-monomethyl ester,NADPH:oxygen oxidoreductase (hydroxylating) (EC 1.14.13.81), no gene assigned. KEGG R06265.
- S-adenosyl-L-homocysteine + magnesium-protoporphyrin IX 13-monomethyl ester <-> S-adenosyl-L-methionine + Mg-protoporphyrin in the intracellular. S-adenosyl-L-methionine:magnesium-protoporphyrin-IX O-methyltransferase (EC 2.1.1.11), encoded by MetaCyc_GI0P_1582_MONOMER. KEGG R04237.
- 2 CO(2) + 2 5'-deoxyadenosine + protoporphyrinogen(2-) + 2 L-methionine zwitterion <-> 2 S-adenosyl-L-methionine + coproporphyrinogen III(4-) in the intracellular. coproporphyrinogen-III:S-adenosyl-L-methionine oxidoreductase(decarboxylating) (EC 1.3.99.22), encoded by CTU_34920 or CTU_41880 or CTU_30290 or MetaCyc_GI0P_3582_MONOMER. KEGG R06895.
- H(+) + 2 S-adenosyl-L-homocysteine + dihydrosirohydrochlorin <-> 2 S-adenosyl-L-methionine + uroporphyrinogen III(8-) in the intracellular. S-adenosyl-L-methionine:uroporphyrin-III C-methyltransferase (EC 2.1.1.107), encoded by CTU_02350 or CTU_33260 or CTU_38860. KEGG R03194.
- 4 H(+) + uroporphyrinogen III(8-) <-> 4 CO(2) + coproporphyrinogen III(4-) in the intracellular. Uroporphyrinogen-III carboxy-lyase (EC 4.1.1.37), encoded by CTU_03080 or MetaCyc_GI0P_328_MONOMER. KEGG R03197.
- 2 H(+) + dioxygen + coproporphyrinogen III(4-) <-> 2 CO(2) + 2 H2O + protoporphyrinogen(2-) in the intracellular. Coproporphyrinogen:oxygen oxidoreductase(decarboxylating) (EC 1.3.3.3), encoded by CTU_30290 or CTU_34920 or CTU_41880 or MetaCyc_GI0P_3105_MONOMER or MetaCyc_GI0P_4289_MONOMER. KEGG R03220.
- 4 H(+) + uroporphyrinogen I <-> 4 CO(2) + coproporphyrinogen I in the intracellular. Uroporphyrinogen I carboxy-lyase (EC 4.1.1.37), encoded by CTU_03080 or MetaCyc_GI0P_328_MONOMER. KEGG R04972.
- Protoporphyrin + 3 Menaquinol <-> protoporphyrinogen(2-) + 3 Menaquinone in the intracellular. protoporphyrinogen IX:menaquinone oxidoreductase (EC 1.3.5.3), encoded by CTU_02810. KEGG R09489.
- 3 hydrogen peroxide + Protoporphyrin <-> protoporphyrinogen(2-) + 3 dioxygen in the intracellular. protoporphyrinogen-IX:oxygen oxidoreductase (EC 1.3.3.4), encoded by CTU_02810 or MetaCyc_GI0P_246_MONOMER or MetaCyc_GI0P_293_MONOMER. KEGG R03222.
- 4 H(+) + 4 Fe(2+) + dioxygen <-> 4 Fe(3+) + 2 H2O in the intracellular. Fe(II):oxygen oxidoreductase (EC 1.16.3.1), encoded by CTU_26070 or MetaCyc_GI0P_1466_MONOMER or MetaCyc_GI0P_2658_MONOMER or MetaCyc_GI0P_2667_MONOMER. KEGG R00078.
- 2 H2O + NADP(+) + 131-oxo-magnesium-protoporphyrin IX 13-monomethyl ester <-> H(+) + dioxygen + NADPH + 131-hydroxy-magnesium-protoporphyrin IX 13-monomethyl ester in the intracellular. magnesium-protoporphyrin-IX 13-monomethyl ester,NADPH:oxygen oxidoreductase (hydroxylating) (EC 1.14.13.81), no gene assigned. KEGG R06266.
- 2 H2O + NADP(+) + divinyl protochlorophyllide a <-> H(+) + dioxygen + NADPH + 131-oxo-magnesium-protoporphyrin IX 13-monomethyl ester in the intracellular. magnesium-protoporphyrin-IX 13-monomethyl ester,NADPH:oxygen oxidoreductase (hydroxylating) (EC 1.14.13.81), no gene assigned. KEGG R06267.
- H2O + uroporphyrinogen III(8-) <-> preuroporphyrinogen(8-) in the intracellular. Hydroxymethylbilane hydro-lyase(cyclizing) (EC 4.2.1.75), encoded by CTU_02360. KEGG R03165.
- H2O + 4 porphobilinogen(1-) <-> 4 NH4(+) + preuroporphyrinogen(8-) in the intracellular. porphobilinogen:(4-[2-carboxyethyl]-3-[carboxymethyl]pyrrol-2-yl)methyltransferase (hydrolysing) (EC 2.5.1.61, 4.2.1.24, 4.3.1.8), encoded by CTU_02370. KEGG R00084.
- H2O + ATP + Mg(2+) + Protoporphyrin <-> 3 H(+) + ADP + phosphate + Mg-protoporphyrin in the intracellular. Magnesium-protoporphyrin IX chelatase (EC 6.6.1.1), encoded by MetaCyc_GI0P_2379_MONOMER. KEGG R03877.
- H(+) + NADPH + monovinyl protochlorophyllide a <-> NADP(+) + chlorophyllide a in the intracellular. Chlorophyllide-a:NADP+ 7,8-oxidoreductase (EC 1.3.1.33), no gene assigned. KEGG R03845.
- reduced ferredoxin + 2 ATP + chlorophyllide a <-> oxidized ferredoxin + 2 ADP + 2 phosphate + monovinyl protochlorophyllide a in the intracellular. ATP-dependent ferredoxin:protochlorophyllide-a 7,8-oxidoreductase (EC 1.3.7.7), no gene assigned. KEGG R06282.
- H(+) + NADPH + divinyl protochlorophyllide a <-> NADP(+) + monovinyl protochlorophyllide a in the intracellular. chlorophyllide-a:NADP+ oxidoreductase (EC 1.3.1.33, 1.3.1.75), no gene assigned. KEGG R06896.
- 2 H(+) + heme b <-> Fe(2+) + Protoporphyrin in the intracellular. protoheme ferro-lyase (protoporphyrin-forming) (EC 4.99.1.1), encoded by CTU_10850 or MetaCyc_GI0P_1125_MONOMER. KEGG R00310.
- H(+) + 2 H(+) + siroheme <-> Fe(2+) + sirohydrochlorin in the intracellular. S-Adenosyl-L-methionine:uroporphyrin-III C-methyltransferase (EC 4.99.1.4), encoded by CTU_33260 or CTU_38860 or MetaCyc_GI0P_3413_MONOMER. KEGG R02864.
- H(+) + NADH(2-) + sirohydrochlorin <-> NAD(+) + dihydrosirohydrochlorin in the intracellular. S-Adenosyl-L-methionine:uroporphyrin-III C-methyltransferase (EC 1.3.1.76, 2.1.1.107), encoded by CTU_33260 or CTU_38860. KEGG R03947.
- H(+) + 2 H2O + NAD(+) + 2 cob(II)alamin <-> 2 H(+) + NADH(2-) + 2 hydroxocobalamin in the intracellular. NADH:cob(III)alamine oxidoreductase (EC 1.16.1.3), encoded by CTU_02740. KEGG R00097.
- H(+) + 2 H2O + porphobilinogen(1-) <-> 2 5-aminolevulinate in the intracellular. 5-aminolevulinate hydro-lyase (adding 5-aminolevulinate and cyclizing; porphobilinogen-forming) (EC 4.2.1.24), encoded by CTU_09440 or MetaCyc_GI0P_986_MONOMER. KEGG R00036.
- H(+) + ATP + Cob(I)yrinate a,c diamide <-> adenosylcob(III)yrinate a,c-diamide + triphosphate(4-) in the intracellular. ATP:cob(I)yrinic acid-a,c-diamide Cobeta-adenosyltransferase (EC 2.5.1.17), encoded by CTU_23520. KEGG R05220.
- H(+) + cob(I)inamide + ATP <-> triphosphate(4-) + adenosylcobinamide in the intracellular. ATP:cobinamide Cobeta-adenosyltransferase (EC 2.5.1.17), encoded by CTU_23520 or MetaCyc_GI0P_2410_MONOMER. KEGG R07268.
- H(+) + ATP + cob(I)alamin <-> triphosphate(4-) + adenosylcobalamin in the intracellular. ATP:cob(I)alamin Co-beta-adenosyltransferase (EC 2.5.1.17), encoded by MetaCyc_GI0P_2410_MONOMER. KEGG R01492.
- alpha-ribazole + phosphate <-> alpha-ribazole 5'-phosphate(2-) + H2O in the intracellular. R04594 (EC 3.1.3.73), encoded by CTU_12710 or MetaCyc_GI0P_1312_MONOMER. KEGG R04594.
- H(+) + alpha-ribazole 5'-phosphate(2-) + nicotinate <-> 5,6-dimethylbenzimidazole + nicotinate beta-D-ribonucleotide in the intracellular. Nicotinate-nucleotide:dimethylbenzimidazole phospho-D-ribosyltransferase (EC 2.4.2.21), encoded by MetaCyc_GI0P_1755_MONOMER. KEGG R04148.
- H(+) + precorrin-8X(7-) <-> hydrogenobyrinate in the intracellular. Precorrin 8X 11,12-methylmutase (EC 5.4.1.2), encoded by MetaCyc_GI0P_3920_MONOMER. KEGG R05177.

Subsystem: Porphyrin and chlorophyll metabolism